Organism: Eragrostis curvula

Inferred computationally, by protein orthology, from the curated rice pathway; names of forms and residue numbers follow that pathway's proteins.

Steps, following the curated links (steps without a link are placed after those that make their inputs):

Step 1: aspartate kinase
L-Asp + ATP → L-aspartyl-4-phosphate + ADP
Location: cytosol
Catalyst: aspartate kinase, aspartate kinase activity (EC 2.7.2.4)
Where:
  L-Asp = L-aspartate(1-)
  L-aspartyl-4-phosphate = 4-phospho-L-aspartic acid
  aspartate kinase = any of EJB05_03610, Homologues of bifunctional aspartokinase/homoserine dehydrogenase (LOC_OS08G25390.1), EJB05_16448, Homologues of aspartokinase (LOC_OS07G20544.1), EJB05_44763
  Homologues of bifunctional aspartokinase/homoserine dehydrogenase (LOC_OS08G25390.1) = any of EJB05_49736, EJB05_55377
  Homologues of aspartokinase (LOC_OS07G20544.1) = any of EJB05_29936, EJB05_57113
Leads to: step 2
Leads on, in another pathway, to: aspartate-semialdehyde dehydrogenase plastidic

Step 2: aspartate-semialdehyde dehydrogenase
L-aspartyl-4-phosphate + NADPH + H+ → L-aspartate-semialdehyde + NADP+ + Pi
Location: cytosol
Catalyst: aspartate-semialdehyde dehydrogenase, aspartate-semialdehyde dehydrogenase (NADP+) activity (EC 1.2.1.11)
Where:
  L-aspartate-semialdehyde = L-aspartic 4-semialdehyde
  aspartate-semialdehyde dehydrogenase = any of Homologues of semialdehyde dehydrogenase (LOC_OS03G42110.1), Homologues of semialdehyde dehydrogenase (LOC_OS03G55280.1)
  Homologues of semialdehyde dehydrogenase (LOC_OS03G42110.1) = any of EJB05_56918, EJB05_05661
  Homologues of semialdehyde dehydrogenase (LOC_OS03G55280.1) = any of EJB05_04387, EJB05_04346
Leads to: step 3
Leads on, in another pathway, to: homoserine dehydrogenase

Step 3: dihydrodipicolinate synthase
L-aspartate-semialdehyde + PYR → L-2,3-dihydrodipicolinate + 2 H2O
Location: cytosol
Catalyst: Homologues of dihydrodipicolinate synthase (LOC_OS04G48540.1), 4-hydroxy-tetrahydrodipicolinate synthase activity (EC 4.3.3.7)
Where:
  PYR = pyruvate
  L-2,3-dihydrodipicolinate = (S)-2,3-dihydrodipicolinic acid
  Homologues of dihydrodipicolinate synthase (LOC_OS04G48540.1) = any of EJB05_16750, EJB05_42452, EJB05_51337
Leads to: step 4
Leads on, in another pathway, to: dihydrodipicolinate reductase plastidic

Step 4: dihydrodipicolinate reductase
L-2,3-dihydrodipicolinate + NAD(P)H + H+ → tetrahydrodipicolinate + NAD(P)+
Location: cytosol
Catalyst: dihydrodipicolinate reductase, 4-hydroxy-tetrahydrodipicolinate reductase activity (EC 1.17.1.8)
Where:
  NAD(P)H = any of NADH, NADPH
  tetrahydrodipicolinate = (S)-2,3,4,5-tetrahydrodipicolinate(2-)
  NAD(P)+ = any of NAD+, NADP+
  dihydrodipicolinate reductase = any of EJB05_08247, Homologues of semialdehyde dehydrogenase (LOC_OS03G42110.1), Homologues of dihydrodipicolinate reductase (LOC_OS02G24020.1), EJB05_47700, Homologues of glyceraldehyde-3-phosphate dehydrogenase (LOC_OS02G38920.1), EJB05_41879, EJB05_07366, Homologues of glyceraldehyde-3-phosphate dehydrogenase (LOC_OS02G07490.1), Homologues of glyceraldehyde-3-phosphate dehydrogenase (LOC_OS08G03290.1)
  Homologues of dihydrodipicolinate reductase (LOC_OS02G24020.1) = any of EJB05_55428, EJB05_21797
  Homologues of glyceraldehyde-3-phosphate dehydrogenase (LOC_OS02G38920.1) = any of EJB05_50948, EJB05_20944
  Homologues of glyceraldehyde-3-phosphate dehydrogenase (LOC_OS02G07490.1) = any of EJB05_24506, EJB05_24525
  Homologues of glyceraldehyde-3-phosphate dehydrogenase (LOC_OS08G03290.1) = any of EJB05_10028, EJB05_10051
Leads on, in another pathway, to: diaminopimelate aminotransferase plastidic

Step 5: diaminopimelate decarboxylase
meso-diaminopimelate → CO2 + L-Lys
Location: cytosol
Catalyst: EJB05_21819, diaminopimelate decarboxylase activity (EC 4.1.1.20)
Where:
  meso-diaminopimelate = meso-2,6-diaminopimelic acid
  L-Lys = L-lysinium(1+)

Genes (27): EJB05_03610, EJB05_04346, EJB05_04387, EJB05_05661, EJB05_07366, EJB05_08247, EJB05_10028, EJB05_10051, EJB05_16448, EJB05_16750, EJB05_20944, EJB05_21797, EJB05_21819, EJB05_24506, EJB05_24525, EJB05_29936, EJB05_41879, EJB05_42452, EJB05_44763, EJB05_47700, EJB05_49736, EJB05_50948, EJB05_51337, EJB05_55377, EJB05_55428, EJB05_56918, EJB05_57113

These steps make up the pathway: Lysine biosynthesis II
Plant Reactome R-ECU-1119283; GO: obsolete L-lysine biosynthetic process via diaminopimelate and L-2-acetamido-6-oxoheptanedioate (GO:0033360)

Parent pathway: Amino acid biosynthesis